Organism: Martinezella paranaensis. Proteins placed by automatic annotation (unreviewed entries).

Sub-pathway: FMN from riboflavin (ATP route)
Step 1 of 1: riboflavin kinase (EC 2.7.1.26); FAD synthase (EC 2.7.7.2). Genes: GGD50_000173 (A0A7W8XLH0)
  riboflavin + ATP = FMN + ADP + H(+) [RHEA:14357]
  FMN + ATP + H(+) = FAD + diphosphate [RHEA:17237]

Pathway: FMN biosynthesis (cofactor biosynthesis) in Martinezella paranaensis.
